Pathway: Spinocerebellar ataxia - Bubalus bubalis (water buffalo)
KEGG pathway bbub05017
Organism: Bubalus bubalis (water buffalo) (Eukaryotes > Animals > Mammals > Artiodactyla)
The steps and any description are KEGG's general ones. This genome's genes are matched to them by orthology.
Class: Human Diseases > Neurodegenerative disease

Interactions and regulation (reference wiring, genes placed by orthology):
Key: -> activation, -| inhibition, => induced expression, =| repressed expression, --- binding, -+- dissociation, ..> indirect effect, -/- lost interaction, ... state change.
L-Glutamate -> GRM1; GRIA1/GRIA2/GRIA3
GRM1 -> 102409250 [GNAQ]
102409250 [GNAQ] -> PLCB2 group (PLCB2, PLCB1, PLCB4, PLCB3)
PLCB2 group -> Diacylglycerol; D-myo-Inositol 1,4,5-trisphosphate
D-myo-Inositol 1,4,5-trisphosphate -> ITPR1/ITPR2/ITPR3
Diacylglycerol -> PRKCA/PRKCB/PRKCG
PRKCA/PRKCB/PRKCG -/- TRPC3
Calcium cation -> RYR1
ATXN2 group (ATXN2, ATXN2L, ATXN3, 102406938 [ATXN3]) -> ITPR1/ITPR2/ITPR3
PDYN -> GRIN1 group (GRIN1, GRIN2A, GRIN2B, GRIN2C, GRIN2D, GRIN3A, GRIN3B)
OMA1 -> OPA1
PRKCA/PRKCB/PRKCG -| TRPC3
SPTBN2 -| GRM1
ATXN3/102406938 [ATXN3] -| the complex of PSMA6 group (PSMA6, PSMA2, PSMA4, PSMA7, PSMA8, PSMA5, PSMA1, PSMA3, PSMB6, PSMB7, PSMB3, PSMB2, PSMB5, PSMB1, PSMB4, 102389577 [PSMA6], 102396933 [PSMA2], 102393397 [PSMB6], 102412591 [PSMB6]) + PSMC2 group (PSMC2, PSMC1, PSMC6, PSMC3, PSMC5, PSMD2, PSMD1, PSMD3, PSMD9, PSMD12, PSMD11, PSMD6, PSMD7, PSMD13, PSMD4, PSMD14, PSMD8, ADRM1, 123465688 [PSMD7]) (indirect effect)
the complex of ERN1 + TRAF2 -> MAP3K5
MAP3K5 -> MAPK8/MAPK10/MAPK9
ATXN1/ATXN1L -| KAT5
the complex of KAT5 + RORA -/- ITPR1; ATP2A3/ATP2A1/ATP2A2; TRPC3; SLC1A6; GRM1
AMBRA1 -> BECN2/BECN1 (phosphorylation)
ATXN3/102406938 [ATXN3] -/- BECN2/BECN1
PUM1/PUM2 -/- ATXN1/ATXN1L
MTOR -| ULK1/ULK2 (phosphorylation)
PIK3C3 -> 1-Phosphatidyl-1D-myo-inositol 3-phosphate
1-Phosphatidyl-1D-myo-inositol 3-phosphate -> WIPI1/WIPI2
ATG2B/ATG2A --- WIPI1/WIPI2
TBPL2 group (TBPL2, TBP, TBPL1, 102408938 [TBP]) -/- XBP1/102404909 [XBP1]; MYOD1
TBPL2 group -| RBPJ/RBPJL; SP1; GTF2B; NFYA
RELN -> VLDLR
VLDLR --- DAB1
DAB1 -> PIK3CA group (PIK3CA, PIK3CB, PIK3CD, PIK3R2, PIK3R1, 102395384 [PIK3R1_2_3])
PIK3CA group -> AKT3/AKT1/AKT2

Genes:
PIK3C3 (102404618): phosphatidylinositol 3-kinase catalytic subunit type 3 isoform X1 [K00914; EC 2.7.1.137]
PIK3CA (102400519): phosphatidylinositol 4,5-bisphosphate 3-kinase catalytic subunit alpha isoform [K00922; EC 2.7.1.153]
PIK3CB (102404165): phosphatidylinositol 4,5-bisphosphate 3-kinase catalytic subunit beta isoform isoform X1 [K00922; EC 2.7.1.153]
PIK3CD (102404610): phosphatidylinositol 4,5-bisphosphate 3-kinase catalytic subunit delta isoform isoform X1 [K00922; EC 2.7.1.153]
102395384: phosphoinositide-3-kinase regulatory subunit alpha/beta/delta [K02649]
PIK3R2 (102404517): phosphatidylinositol 3-kinase regulatory subunit beta isoform X1 [K02649]
PIK3R1 (102415109): phosphatidylinositol 3-kinase regulatory subunit alpha isoform X1 [K02649]
PRKCA (102415611): protein kinase C alpha type isoform X4 [K02677; EC 2.7.11.13]
PSMA1 (102395089): proteasome subunit alpha type-1 isoform X2 [K02725; EC 3.4.25.1]
102396933: 20S proteasome subunit alpha 2 [K02726; EC 3.4.25.1]
PSMA2 (102404693): proteasome subunit alpha type-2 [K02726; EC 3.4.25.1]
PSMA3 (102390482): proteasome subunit alpha type-3 isoform X2 [K02727; EC 3.4.25.1]
PSMA4 (102394294): proteasome subunit alpha type-4 [K02728; EC 3.4.25.1]
PSMA5 (102404589): proteasome subunit alpha type-5 [K02729; EC 3.4.25.1]
102389577: 20S proteasome subunit alpha 1 [K02730; EC 3.4.25.1]
PSMA6 (102413718): proteasome subunit alpha type-6 isoform X1 [K02730; EC 3.4.25.1]
PSMA7 (102409916): proteasome subunit alpha type-7 [K02731; EC 3.4.25.1]
PSMA8 (102414651): proteasome subunit alpha-type 8 isoform X1 [K02731; EC 3.4.25.1]
PSMB1 (102395181): proteasome subunit beta type-1 isoform X1 [K02732; EC 3.4.25.1]
PSMB2 (102407724): proteasome subunit beta type-2 isoform X1 [K02734; EC 3.4.25.1]
PSMB3 (102412893): proteasome subunit beta type-3 [K02735; EC 3.4.25.1]
PSMB4 (102395092): proteasome subunit beta type-4 [K02736; EC 3.4.25.1]
PSMB5 (102405437): proteasome subunit beta type-5 [K02737; EC 3.4.25.1]
102393397: 20S proteasome subunit beta 1 [K02738; EC 3.4.25.1]
102412591: 20S proteasome subunit beta 1 [K02738; EC 3.4.25.1]
PSMB6 (123464563): proteasome subunit beta type-6 [K02738; EC 3.4.25.1]
PSMB7 (102401903): proteasome subunit beta type-7 isoform X1 [K02739; EC 3.4.25.1]
PSMD2 (102406698): 26S proteasome non-ATPase regulatory subunit 2 [K03028]
PSMD4 (102390745): 26S proteasome non-ATPase regulatory subunit 4 isoform X2 [K03029]
PSMD14 (102396548): 26S proteasome non-ATPase regulatory subunit 14 isoform X2 [K03030]
PSMD8 (102415305): 26S proteasome non-ATPase regulatory subunit 8 isoform X1 [K03031]
PSMD1 (102397267): 26S proteasome non-ATPase regulatory subunit 1 isoform X1 [K03032]
PSMD3 (102405679): 26S proteasome non-ATPase regulatory subunit 3 [K03033]
PSMD12 (102396817): 26S proteasome non-ATPase regulatory subunit 12 [K03035]
PSMD11 (102400000): 26S proteasome non-ATPase regulatory subunit 11 [K03036]
PSMD6 (102411122): 26S proteasome non-ATPase regulatory subunit 6 isoform X1 [K03037]
PSMD7 (102390594): 26S proteasome non-ATPase regulatory subunit 7 [K03038]
123465688: 26S proteasome regulatory subunit N8 [K03038]
PSMD13 (102404364): 26S proteasome non-ATPase regulatory subunit 13 isoform X3 [K03039]
PSMC2 (102391163): 26S proteasome regulatory subunit 7 [K03061]
PSMC1 (102396902): 26S proteasome regulatory subunit 4 [K03062]
PSMC6 (102400517): 26S proteasome regulatory subunit 10B [K03064]
PSMC3 (102400430): 26S proteasome regulatory subunit 6A isoform X1 [K03065]
PSMC5 (102407673): 26S proteasome regulatory subunit 8 isoform X1 [K03066]
TBPL2 (102394310): TATA box-binding protein-like 2 isoform X1 [K03120]
TBP (102395512): TATA-box-binding protein [K03120]
TBPL1 (102407125): TATA box-binding protein-like 1 [K03120]
102408938: TATA-box-binding protein-like isoform X2 [K03120]
GTF2B (102390737): transcription initiation factor IIB [K03124]
TRAF2 (102395129): TNF receptor-associated factor 2 isoform X2 [K03173; EC 2.3.2.27]
CACNA1A (102404131): voltage-dependent P/Q-type calcium channel subunit alpha-1A isoform X4 [K04344]
MAP3K5 (102408502): mitogen-activated protein kinase kinase kinase 5 isoform X2 [K04426; EC 2.7.11.25]
MAPK8 (102393434): mitogen-activated protein kinase 8 isoform X2 [K04440; EC 2.7.11.24]
MAPK10 (102396572): mitogen-activated protein kinase 10 isoform X2 [K04440; EC 2.7.11.24]
MAPK9 (102403452): mitogen-activated protein kinase 9 isoform X5 [K04440; EC 2.7.11.24]
AKT3 (102391021): RAC-gamma serine/threonine-protein kinase isoform X4 [K04456; EC 2.7.11.1]
AKT1 (102397969): RAC-alpha serine/threonine-protein kinase isoform X1 [K04456; EC 2.7.11.1]
AKT2 (102398761): RAC-beta serine/threonine-protein kinase [K04456; EC 2.7.11.1]
GRM1 (102414394): metabotropic glutamate receptor 1 [K04603]
102409250: guanine nucleotide-binding protein G(q) subunit alpha [K04634]
SP1 (102392142): transcription factor Sp1 isoform X1 [K04684]
KCNC3 (102414120): potassium voltage-gated channel Shaw-related subfamily C member 3 [K04889]
KCND3 (102400489): potassium voltage-gated channel Shal-related subfamily D member 3 [K04893]
ITPR1 (102412452): inositol 1,4,5-trisphosphate receptor type 1 isoform X8 [K04958]
ITPR2 (102401062): inositol 1,4,5-trisphosphate receptor type 2 isoform X2 [K04959]
ITPR3 (102409793): inositol 1,4,5-trisphosphate receptor type 3 isoform X1 [K04960]
RYR1 (102398635): ryanodine receptor 1 isoform X1 [K04961]
TRPC3 (102397406): short transient receptor potential channel 3 isoform X4 [K04966]
GRIA1 (102406405): glutamate receptor 1 isoform X3 [K05197]
GRIA2 (102391738): glutamate receptor 2 isoform X4 [K05198]
GRIA3 (102399596): glutamate receptor 3 isoform X2 [K05199]
GRIN1 (102403040): glutamate receptor ionotropic, NMDA 1 isoform X4 [K05208]
GRIN2A (102409649): glutamate receptor ionotropic, NMDA 2A [K05209]
GRIN2B (102412577): glutamate receptor ionotropic, NMDA 2B [K05210]
GRIN2C (102395890): glutamate receptor ionotropic, NMDA 2C [K05211]
GRIN2D (102389891): glutamate receptor ionotropic, NMDA 2D [K05212]
GRIN3A (102404799): glutamate receptor ionotropic, NMDA 3A [K05213]
GRIN3B (102400931): glutamate receptor ionotropic, NMDA 3B [K05214]
SLC1A6 (102408618): excitatory amino acid transporter 4 isoform X2 [K05617]
ATP2A3 (102398267): sarcoplasmic/endoplasmic reticulum calcium ATPase 3 isoform X1 [K05853; EC 7.2.2.10]
ATP2A1 (102414062): sarcoplasmic/endoplasmic reticulum calcium ATPase 1 isoform X1 [K05853; EC 7.2.2.10]
ATP2A2 (102415069): sarcoplasmic/endoplasmic reticulum calcium ATPase 2 [K05853; EC 7.2.2.10]
PLCB2 (102389945): 1-phosphatidylinositol 4,5-bisphosphate phosphodiesterase beta-2 isoform X1 [K05858; EC 3.1.4.11]
PLCB1 (102405830): 1-phosphatidylinositol 4,5-bisphosphate phosphodiesterase beta-1 isoform X2 [K05858; EC 3.1.4.11]
PLCB4 (102412320): 1-phosphatidylinositol 4,5-bisphosphate phosphodiesterase beta-4 isoform X3 [K05858; EC 3.1.4.11]
PLCB3 (102413748): 1-phosphatidylinositol 4,5-bisphosphate phosphodiesterase beta-3 isoform X1 [K05858; EC 3.1.4.11]
VDAC1 (102409656): voltage-dependent anion-selective channel protein 1 [K05862]
SLC25A6 (102400898): ADP/ATP translocase 3 [K05863]
SLC25A31 (102405012): ADP/ATP translocase 4 [K05863]
102413761: ADP/ATP translocase 2-like [K05863]
SLC25A4 (102413768): ADP/ATP translocase 1 [K05863]
SLC25A5 (102415498): ADP/ATP translocase 2 [K05863]
RBPJ (102415975): recombining binding protein suppressor of hairless isoform X2 [K06053]
RBPJL (123464875): recombining binding protein suppressor of hairless-like protein [K06053]
RELN (102412024): reelin [K06249; EC 3.4.21.-]
ADRM1 (102412438): proteasomal ubiquitin receptor ADRM1 isoform X1 [K06691]
PSMD9 (102401028): 26S proteasome non-ATPase regulatory subunit 9 isoform X1 [K06693]
MTOR (102407977): serine/threonine-protein kinase mTOR [K07203; EC 2.7.11.1]
NFYA (102397784): nuclear transcription factor Y subunit alpha isoform X7 [K08064]
ULK2 (102397685): serine/threonine-protein kinase ULK2 isoform X6 [K08269; EC 2.7.11.1]
ATG13 (102412504): autophagy-related protein 13 isoform X6 [K08331]
PIK3R4 (102401715): phosphoinositide 3-kinase regulatory subunit 4 [K08333; EC 2.7.11.1]
BECN2 (102393899): beclin-2 [K08334]
BECN1 (102406464): beclin-1 isoform X1 [K08334]
RORA (102395227): nuclear receptor ROR-alpha isoform X3 [K08532]
102391189: cytochrome c [K08738]
112581627: cytochrome c [K08738]
ERN1 (102404660): serine/threonine-protein kinase/endoribonuclease IRE1 isoform X1 [K08852; EC 2.7.11.1, 3.1.26.-]
AFG3L2 (102396202): AFG3 family protein [K08956; EC 3.4.24.-]
102402068: AFG3 family protein [K08956; EC 3.4.24.-]
102404909: uncharacterized protein LOC102404909 [K09027]
XBP1 (102408041): LOW QUALITY PROTEIN: X-box-binding protein 1 [K09027]
MYOD1 (102403268): myoblast determination protein 1 [K09064]
PPIF (102390799): peptidyl-prolyl cis-trans isomerase F, mitochondrial isoform X1 [K09565; EC 5.2.1.8]
KAT5 (102396976): histone acetyltransferase KAT5 isoform X1 [K11304; EC 2.3.1.48]
ATXN3 (102406012): ataxin-3 [K11863; EC 3.4.22.-]
102406938: ataxin-3 [K11863; EC 3.4.22.-]
NOP56 (102392123): nucleolar protein 56 [K14564]
VDAC2 (102391970): voltage-dependent anion-selective channel protein 2 [K15040]
VDAC3 (102400092): voltage-dependent anion-selective channel protein 3 isoform X2 [K15041]
PDYN (102407674): proenkephalin-B [K15840]
OPA1 (102398058): optic atrophy protein 1 [K17079; EC 3.6.5.5]
RB1CC1 (102412184): RB1-inducible coiled-coil protein 1 [K17589]
TWNK (102408935): twinkle mtDNA helicase [K17680; EC 5.6.2.3]
ATG14 (102392566): beclin 1-associated autophagy-related key regulator isoform X2 [K17889]
ATG2B (102392945): autophagy-related protein 2 homolog B isoform X1 [K17906]
ATG2A (102414670): autophagy-related protein 2 homolog A isoform X2 [K17906]
WIPI1 (102391221): WD repeat domain phosphoinositide-interacting protein 1 [K17908]
WIPI2 (102411428): WD repeat domain phosphoinositide-interacting protein 2 isoform X1 [K17908]
PUM1 (102400312): pumilio RNA-binding family [K17943]
PUM2 (102401038): pumilio RNA-binding family [K17943]
AMBRA1 (102409652): activating molecule in BECN1-regulated autophagy protein 1 isoform X1 [K17985]
ATXN10 (102401965): ataxin-10 [K19323]
BEAN1 (102400608): protein BEAN1 [K19324]
PRKCB (102407189): protein kinase C beta type isoform X2 [K19662; EC 2.7.11.13]
PRKCG (102397646): protein kinase C gamma type [K19663; EC 2.7.11.13]
ATG101 (102392960): autophagy-related protein 101 [K19730]
VLDLR (102403173): very low-density lipoprotein receptor [K20053]
DAB1 (102403625): disabled homolog 1 [K20054]
CIC (102397867): protein capicua homolog isoform X2 [K20225]
MCU (102412937): calcium uniporter protein, mitochondrial isoform X1 [K20858]
NRBF2 (102397292): nuclear receptor-binding factor 2 isoform X3 [K21246]
ULK1 (102398206): serine/threonine-protein kinase ULK1 isoform X1 [K21357; EC 2.7.11.1]
OMA1 (102403934): metalloendopeptidase OMA1, mitochondrial [K23010; EC 3.4.24.-]
ATXN1 (102401399): ataxin-1 [K23616]
ATXN1L (102405289): ataxin-1 [K23616]
ATXN2 (102395311): ataxin-2 [K23625]
ATXN2L (102409687): ataxin-2 [K23625]
FGF14 (102391782): fibroblast growth factor 14 [K23920]
SPTBN2 (102407160): spectrin beta chain, non-erythrocytic 2 isoform X2 [K23932]
